# Autophagy - other - Aspergillus puulaauensis
KEGG pathway apuu04136
Organism: Aspergillus puulaauensis (Eukaryotes > Fungi > Ascomycetes > Eurotiomycetes)
Genes are placed on KEGG's reference pathway by orthology. The organism may not use every step.
Class: Cellular Processes > Transport and catabolism

Interactions and regulation (reference wiring, genes placed by orthology)
Key: -> activation, -| inhibition, => induced expression, =| repressed expression, --- binding, -+- dissociation, ..> indirect effect, -/- lost interaction, ... state change.
APUU_70910A [RAPTOR] --- TOR1
TOR1 --- LST8
the complex of APUU_70910A [RAPTOR] + TOR1 + LST8 -| the complex of ATG1 + ATG13 + ATG11 + APUU_20610A [ATG101] (phosphorylation)
the complex of APUU_70910A [RAPTOR] + TOR1 + LST8 -> APUU_12035A [IGBP1]
APUU_12035A [IGBP1] -> APUU_51367A [PPP2C]
APUU_51367A [PPP2C] -| the complex of ATG1 + ATG13 + ATG11 + APUU_20610A [ATG101] (dephosphorylation)
ATG1 -> ATG13
ATG13 --- APUU_20610A [ATG101]; ATG11
ATG11 --- APUU_20610A [ATG101]
VPS34 -> 1-Phosphatidyl-D-myo-inositol (phosphorylation)
ATG5 --- ATG12
the complex of ATG12 + ATG5 -> ATG8 (indirect effect)
the complex of ATG12 + ATG5 -> ATG3
ATG3 -> ATG8
ATG4 -> ATG8
ATG4 -| the complex of ATG8 + Phosphatidylethanolamine
ATG7 -> ATG12; ATG8

Genes
VPS34 (APUU_71004A): phosphatidylinositol (PI) 3-kinase [K00914; EC 2.7.1.137]
APUU_51367A: uncharacterized protein [K04382; EC 3.1.3.16]
TOR1 (APUU_11027S): phosphatidylinositol kinase-related protein kinase Tor1 [K07203; EC 2.7.11.1]
APUU_70910A: uncharacterized protein [K07204]
LST8 (APUU_50376S): TOR complex subunit lst8 [K08266]
ATG1 (APUU_21488A): serine/threonine-protein kinase [K08269; EC 2.7.11.1]
ATG11 (APUU_30674A): oligomeric, coiled-coil, peripheral membrane protein [K08330]
ATG13 (APUU_20989A): autophagy protein 13 [K08331]
VPS15 (APUU_11509S): serine/threonine-protein kinase [K08333; EC 2.7.11.1]
ATG6 (APUU_21698S): autophagy protein 6 [K08334]
ATG12 (APUU_21355S): ubiquitin-like protein [K08336]
ATG7 (APUU_80622S): autophagy protein 7 [K08337]
ATG5 (APUU_41288A): autophagy protein 5 [K08339]
ATG8 (APUU_41229A): ubiquitin-like protein atg8 [K08341]
ATG4 (APUU_31513A): cysteine protease atg4 [K08342; EC 3.4.22.-]
ATG3 (APUU_80159S): E2-like enzyme [K08343]
APUU_12035A: uncharacterized protein [K17606]
ATG2 (APUU_40826A): autophagy-related protein 2 [K17906]
ATG9 (APUU_40733S): autophagy protein atg9 [K17907]
ATG18 (APUU_12027S): autophagy protein [K17908]
APUU_20610A: uncharacterized protein [K19730]
